Glyoxylate and dicarboxylate metabolism - Pongo abelii (Sumatran orangutan)
KEGG pathway pon00630
Organism: Pongo abelii (Sumatran orangutan) (Eukaryotes > Animals > Mammals > Primates)
Genes are placed on KEGG's reference pathway by orthology. The organism may not use every step.
Class: Metabolism > Carbohydrate metabolism

Propanoyl-CoA metabolism, propanoyl-CoA => succinyl-CoA (module M00741, complete in this genome):
(1) Propanoyl-CoA => (S)-Methylmalonyl-CoA. ATP + Propanoyl-CoA + HCO3- <=> ADP + Orthophosphate + (S)-Methylmalonyl-CoA (R01859, EC 6.4.1.3). Catalysed by propionyl-CoA carboxylase alpha subunit: PCCA (100456529); propionyl-CoA carboxylase beta subunit: PCCB (100173745).
(2) (S)-Methylmalonyl-CoA => (R)-Methylmalonyl-CoA. (R)-Methylmalonyl-CoA <=> (S)-Methylmalonyl-CoA (R02765, EC 5.1.99.1). Catalysed by methylmalonyl-CoA/ethylmalonyl-CoA epimerase: MCEE (100454995).
(3) (R)-Methylmalonyl-CoA <=> Succinyl-CoA (R00833, EC 5.4.99.2). Catalysed by methylmalonyl-CoA mutase: MMUT (100174196).

Photorespiration (module M00532, partly present):
(1) D-Ribulose 1,5-bisphosphate => 2-Phosphoglycolate + 3-Phospho-D-glycerate. Reaction R03140. No gene is listed for this step.
(2) 2-Phosphoglycolate => Glycolate. 2-Phosphoglycolate + H2O <=> Glycolate + Orthophosphate (R01334, EC 3.1.3.18). Catalysed by phosphoglycolate phosphatase: PGP (100446531).
(3) Glycolate + Oxygen <=> Glyoxylate + Hydrogen peroxide (R00475, EC 1.1.3.15). Catalysed by (S)-2-hydroxy-acid oxidase: HAO2 (100453384), HAO1 (100461220).
(4) Hydrogen peroxide => Oxygen. 2 Hydrogen peroxide <=> Oxygen + 2 H2O (R00009, EC 1.11.1.6). Catalysed by catalase: CAT (100171588).
(5) From the product of step 3: Glyoxylate + L-Glutamate => 2-Oxoglutarate + Glycine. Glycine + 2-Oxoglutarate <=> Glyoxylate + L-Glutamate (R00372, EC 2.6.1.44). Catalysed by alanine-glyoxylate transaminase / (R)-3-amino-2-methylpropionate-pyruvate transaminase: AGXT2 (100171524); alanine-glyoxylate transaminase / serine-glyoxylate transaminase / serine-pyruvate transaminase: AGXT (100171897).
Alternative to step 5: Glyoxylate => Glycine. L-Alanine + Glyoxylate <=> Pyruvate + Glycine (R00369, EC 2.6.1.44). Catalysed by alanine-glyoxylate transaminase / (R)-3-amino-2-methylpropionate-pyruvate transaminase: AGXT2; alanine-glyoxylate transaminase / serine-glyoxylate transaminase / serine-pyruvate transaminase: AGXT.
(6) Glycine => L-Serine. 5,10-Methylenetetrahydrofolate + Glycine + H2O <=> Tetrahydrofolate + L-Serine (R00945, EC 2.1.2.1). Catalysed by glycine hydroxymethyltransferase: SHMT1 (100171460), SHMT2 (100171597).
(7) L-Serine + Glyoxylate <=> Hydroxypyruvate + Glycine (R00588, EC 2.6.1.45). Catalysed by alanine-glyoxylate transaminase / serine-glyoxylate transaminase / serine-pyruvate transaminase: AGXT.
(8) Hydroxypyruvate => D-Glycerate. D-Glycerate + NAD+ <=> Hydroxypyruvate + NADH + H+ (R01388, EC 1.1.1.81). Catalysed by glyoxylate/hydroxypyruvate reductase: GRHPR (100171680). Alternatively: D-Glycerate + NADP+ <=> Hydroxypyruvate + NADPH + H+ (R01392, EC 1.1.1.79, 1.1.1.81). Catalysed by glyoxylate/hydroxypyruvate reductase: GRHPR.
(9) D-Glycerate => 3-Phospho-D-glycerate. Reaction R01514. No gene is listed for this step.
(10) From the product of step 7: Glycine => Ammonia. Glycine + Tetrahydrofolate + NAD+ <=> 5,10-Methylenetetrahydrofolate + Ammonia + CO2 + NADH + H+ (R01221, EC 1.4.1.27). Catalysed by glycine cleavage system P protein (glycine dehydrogenase): GLDC (100435297), 100452822, GLDC (129047248); dihydrolipoyl dehydrogenase: DLD (100189862); glycine cleavage system T protein (aminomethyltransferase): AMT (100437477); glycine cleavage system H protein: GCSH (129047194).

Glyoxylate cycle (module M00012, partly present):
(1) Acetyl-CoA + Oxaloacetate <=> Citrate. Citrate + CoA <=> Acetyl-CoA + H2O + Oxaloacetate (R00351, EC 2.3.3.1). Catalysed by citrate synthase: CS (100451641).
(2) Citrate <=> cis-Aconitate. Citrate <=> cis-Aconitate + H2O (R01325, EC 4.2.1.3). Catalysed by aconitate hydratase: ACO1 (100173767), ACO2 (100444223).
(3) cis-Aconitate <=> Isocitrate. Isocitrate <=> cis-Aconitate + H2O (R01900, EC 4.2.1.3). Catalysed by aconitate hydratase: ACO1, ACO2.
(4) Isocitrate => Glyoxylate. Reaction R00479. No gene is listed for this step.
(5) Acetyl-CoA + Glyoxylate => (S)-Malate. Reaction R00472 or R00473 then R10612. No gene is listed for this step.
(6) (S)-Malate <=> Oxaloacetate. (S)-Malate + NAD+ <=> Oxaloacetate + NADH + H+ (R00342, EC 1.1.1.37). Catalysed by malate dehydrogenase: MDH1 (100454132); malate dehydrogenase: MDH2 (100174759).

Further reactions:
Acetyl-CoA => Acetoacetyl-CoA. 2 Acetyl-CoA <=> CoA + Acetoacetyl-CoA (R00238, EC 2.3.1.9). Catalysed by acetyl-CoA C-acetyltransferase: ACAT2 (100172365), ACAT1 (100448951).
(2S)-Ethylmalonyl-CoA <=> (2R)-Ethylmalonyl-CoA (R09979, EC 5.1.99.1). Catalysed by methylmalonyl-CoA/ethylmalonyl-CoA epimerase: MCEE.
Glycolate <=> Glyoxylate. Glycolate + NADP+ <=> Glyoxylate + NADPH + H+ (R00465, EC 1.1.1.79). Catalysed by glyoxylate/hydroxypyruvate reductase: GRHPR.
L-Glutamate => L-Glutamine. ATP + L-Glutamate + Ammonia <=> ADP + Orthophosphate + L-Glutamine (R00253, EC 6.3.1.2). Catalysed by glutamine synthetase: GLUL (100452390).
Hydroxypyruvate <=> 2-Hydroxy-3-oxopropanoate (R01394, EC 5.3.1.22). Catalysed by hydroxypyruvate isomerase: HYI (100444062).
D-Glycerate => 2-Phospho-D-glycerate. D-Glycerate + ATP <=> 2-Phospho-D-glycerate + ADP (R08572, EC 2.7.1.165). Catalysed by glycerate 2-kinase: GLYCTK (100433498).
Acetate => Acetyl-CoA. ATP + Acetate + CoA <=> AMP + Diphosphate + Acetyl-CoA (R00235, EC 6.2.1.1). Catalysed by acetyl-CoA synthetase: ACSS1 (100447783), ACSS2 (100455504).
4-Hydroxy-2-oxoglutarate <=> Pyruvate + Glyoxylate (R00470, EC 4.1.3.16). Catalysed by 4-hydroxy-2-oxoglutarate aldolase: HOGA1 (100171598).
N-Formylderivatives => Formate. L-Formylkynurenine + H2O <=> Formate + L-Kynurenine (R01959, EC 3.5.1.9). Catalysed by arylformamidase: AFMID (100445038).

Modules complete in this genome:
Propanoyl-CoA metabolism, propanoyl-CoA => succinyl-CoA (M00741)
Glycine cleavage system (M00621)
